One subsystem of Photobacterium_phosphoreum_A12_bc58__testmultiplegenomes.RAST.fbamodel (TheMEMOLab/SalmonMicrobialGenomeAtlas_SMGA), a genome-scale metabolic model of Photobacterium phosphoreum: 4 reactions and 5 genes.
The model file names no subsystems; reactions are grouped by the subsystem or pathway that their identifiers have in BiGG, VMH, KEGG or MetaCyc, so a group may be only a fragment of its pathway.

reaction | equation | compartment | EC | gene rule | PMID
5-Dehydro-4-deoxy-D-glucuronate ketol-isomerase | 5-Dehydro-4-deoxy-D-glucuronate <=> 2,5-Diketo-3-deoxy-D-gluconate | cytosol_0 | 5.3.1.17 | Photobacterium_phosphoreum_A12_bc58__testmultiplegenomes.RAST.CDS.3909 | -
2-Dehydro-3-deoxy-D-gluconate:NAD+ 5-oxidoreductase | NAD + 2-keto-3-deoxygluconate <=> NADH + H+ + 2,5-Diketo-3-deoxy-D-gluconate | cytosol_0 | 1.1.1.125, 1.1.1.127 | Photobacterium_phosphoreum_A12_bc58__testmultiplegenomes.RAST.CDS.3908 | -
UTP:alpha-D-glucose-1-phosphate uridylyltransferase | UTP + Glucose-1-phosphate => PPi + UDP-glucose | cytosol_0 | 2.7.7.9 | Photobacterium_phosphoreum_A12_bc58__testmultiplegenomes.RAST.CDS.290 | -
UDP glucose NAD plus 6 oxidoreductase | H2O + 2 NAD + UDP-glucose <=> 2 NADH + 3 H+ + UDPglucuronate | cytosol_0 | 1.1.1.22 | Photobacterium_phosphoreum_A12_bc58__testmultiplegenomes.RAST.CDS.1463 or Photobacterium_phosphoreum_A12_bc58__testmultiplegenomes.RAST.CDS.3113 | -

Subsystem: Pentose and glucuronate interconversions